7,8-dihydroneopterin triphosphate biosynthesis in Pseudoalteromonas piratica

Class: Cofactor biosynthesis. Proteins placed by automatic annotation (unreviewed entries).

Sub-pathway: 7,8-dihydroneopterin triphosphate from GTP
Step 1 of 1: GTP cyclohydrolase I (EC 3.5.4.16). Genes: folE (OM33_02960, A0A0A7ECJ9), folE (OM33_18550, A0A0A7EK90)
  GTP + H2O = 7,8-dihydroneopterin 3'-triphosphate + formate + H(+) [RHEA:17473]
